Protein lipoylation via exogenous pathway in Staphylococcus aureus subsp. aureus USA300

Class: Protein modification. Proteins placed by automatic annotation (unreviewed entries).

Sub-pathway: protein N(6)-(lipoyl)lysine from lipoate
Step 1 of 2: lipoate--protein ligase (EC 6.3.1.20). Genes: SAUSA300_0930 (A0A0H2XFJ1), SAUSA300_0328 (A0A0H2XIN3)
  L-lysyl-[lipoyl-carrier protein] + (R)-lipoate + ATP = N(6)-[(R)-lipoyl]-L-lysyl-[lipoyl-carrier protein] + AMP + diphosphate + H(+) [RHEA:49288]
